# Taurine and hypotaurine metabolism - Anaerococcus obesiensis
KEGG pathway aob00430
Organism: Anaerococcus obesiensis (Prokaryotes > Bacteria > other Bacillota > Anaerococcus)
Genes are placed on KEGG's reference pathway by orthology. The organism may not use every step.
Class: Metabolism > Metabolism of other amino acids

Phosphate acetyltransferase-acetate kinase pathway, acetyl-CoA => acetate (module M00579, complete in this genome)
1) Acetyl-CoA <=> Acetyl phosphate. Acetyl-CoA + Orthophosphate <=> CoA + Acetyl phosphate (R00230, EC 2.3.1.8). Catalysed by phosphate acetyltransferase: pta (I6H46_02815); putative phosphotransacetylase: I6H46_01815.
2) Acetyl phosphate <=> Acetate. ATP + Acetate <=> ADP + Acetyl phosphate (R00315, EC 2.7.2.1). Catalysed by acetate kinase: I6H46_06900.

Further reactions
  L-Glutamate => 2-Oxoglutarate. L-Glutamate + NAD+ + H2O <=> 2-Oxoglutarate + Ammonia + NADH + H+ (R00243, EC 1.4.1.2). Catalysed by glutamate dehydrogenase: I6H46_01255.
  L-Alanine <=> Pyruvate. L-Alanine + NAD+ + H2O <=> Pyruvate + Ammonia + NADH + H+ (R00396, EC 1.4.1.1). Catalysed by alanine dehydrogenase: ald (I6H46_00790).

Modules complete in this genome
  Phosphate acetyltransferase-acetate kinase pathway, acetyl-CoA => acetate (M00579)
